Organism: Fusarium napiforme. Proteins placed by automatic annotation (unreviewed entries).

Member: molybdopterin synthase (EC 2.8.1.12). Genes: cnxH (FNAPI_3606, A0A8H5JY69)
  2 [molybdopterin-synthase sulfur-carrier protein]-C-terminal-Gly-aminoethanethioate + cyclic pyranopterin phosphate + H2O = molybdopterin + 2 [molybdopterin-synthase sulfur-carrier protein]-C-terminal Gly-Gly + 2 H(+) [RHEA:26333]
Member: molybdopterin molybdotransferase (EC 2.10.1.1); molybdopterin adenylyltransferase (EC 2.7.7.75). Genes: FNAPI_11327 (A0A8H5IIC9), FNAPI_5294 (A0A8H5JR10)
  adenylyl-molybdopterin + molybdate = Mo-molybdopterin + AMP + H(+) [RHEA:35047]
  molybdopterin + ATP + H(+) = adenylyl-molybdopterin + diphosphate [RHEA:31331]
Member: molybdopterin-synthase adenylyltransferase (EC 2.7.7.80); molybdopterin synthase sulfurtransferase (EC 2.8.1.11). Genes: uba4 (FNAPI_3454, A0A8H5NDC4)
  [molybdopterin-synthase sulfur-carrier protein]-C-terminal Gly-Gly + ATP + H(+) = [molybdopterin-synthase sulfur-carrier protein]-C-terminal Gly-Gly-AMP + diphosphate [RHEA:43616]
  [molybdopterin-synthase sulfur-carrier protein]-C-terminal Gly-Gly-AMP + S-sulfanyl-L-cysteinyl-[cysteine desulfurase] + AH2 = [molybdopterin-synthase sulfur-carrier protein]-C-terminal-Gly-aminoethanethioate + L-cysteinyl-[cysteine desulfurase] + A + AMP + 2 H(+) [RHEA:48612]
Member: GTP 3',8-cyclase (EC 4.1.99.22). Genes: FNAPI_4153 (A0A8H5JSQ1)
  GTP + AH2 + S-adenosyl-L-methionine = (8S)-3',8-cyclo-7,8-dihydroguanosine 5'-triphosphate + 5'-deoxyadenosine + L-methionine + A + H(+) [RHEA:49576]
Member: cyclic pyranopterin monophosphate synthase (EC 4.6.1.17). Genes: FNAPI_4152 (A0A8H5JUA7)
  (8S)-3',8-cyclo-7,8-dihydroguanosine 5'-triphosphate = cyclic pyranopterin phosphate + diphosphate [RHEA:49580]
Other members. Genes: cnxG (FNAPI_11507, A0A8H5MQI1)

Pathway: molybdopterin biosynthesis (cofactor biosynthesis) in Fusarium napiforme.
